# Aldosterone synthesis and secretion - Cavia porcellus (domestic guinea pig)
KEGG pathway cpoc04925
Organism: Cavia porcellus (domestic guinea pig) (Eukaryotes > Animals > Mammals > Rodents)
Derived from the reference map by orthology, which does not show that the pathway is active here.
Class: Organismal Systems > Endocrine system

Aldosterone is a steroid hormone synthesized in and secreted from the outer layer of the adrenal cortex, the zona glomerulosa. Aldosterone plays an important role in the regulation of systemic blood pressure through the absorption of sodium and water. Angiotensin II (Ang II), potassium (K+) and adrenocorticotropin (ACTH) are the main extracellular stimuli which regulate aldosterone secretion. These physiological agonists all converge on two major intracellular signaling pathways: calcium (Ca2+) mobilization and an increase in cAMP production. The increase in cytosolic calcium levels activates calcium/calmodulin- dependent protein kinases (CaMK), and the increased cAMP levels stimulate the activity of cAMP-dependent protein kinase, or protein kinase A (PKA). The activated CaMK, and possibly PKA, activates transcription factors (NURR1 and NGF1B, CREB) to induce StAR and CYP11B2 expression, the early and late rate- limiting steps in aldosterone biosynthesis, respectively, thereby stimulating aldosterone secretion.

Interactions and regulation (reference wiring, genes placed by orthology)
- Key: -> activation, -| inhibition, => induced expression, =| repressed expression, --- binding, -+- dissociation, ..> indirect effect, -/- lost interaction, ... state change.
- Agt -> Agtr1
- Agtr1 -> Gnaq/Gna11
- Gnaq/Gna11 -> Plcb2 group (Plcb2, Plcb3, Plcb4, Plcb1)
- Plcb2 group -> D-myo-Inositol 1,4,5-trisphosphate; Diacylglycerol
- Plcb2 group -| Kcnk3/Kcnk9 (indirect effect)
- D-myo-Inositol 1,4,5-trisphosphate -> Itpr1/Itpr2/Itpr3
- Diacylglycerol -> Prkca group (Prkca, Prkcb, Prkcg, Prkce)
- Prkca group ..> Prkd3/Prkd2/Prkd1 (phosphorylation)
- Prkd3/Prkd2/Prkd1 -> the complex of Atf1 + Creb1 group (Creb1, Atf2, Atf4, Creb3l2, Creb3l3, Creb3l4, Creb3, Creb3l1, Creb5, Atf6b) (phosphorylation)
- Calcium cation -> Calm3 group (Calm3, Calm2, Calml3, Calml4, Calm1, Calml6, 100728625 [CALM], 100729712 [CALM])
- Calm3 group -> Camk1g group (Camk1g, Camk1d, Camk1, Camk2b, Camk2d, Camk2g, Camk2a, Camk4)
- Camk1g group -> the complex of Atf1 + Creb1 group (phosphorylation)
- Nr4a2 => Cyp11b2/100727186 [CYP11B2]; Star
- Nr4a1 => Cyp11b2/100727186 [CYP11B2]; Star
- Creb1 group => Cyp11b2/100727186 [CYP11B2]; Star
- Pomc is linked to Mc2r (relation type not given)
- Mc2r -> 100732158 [GNAS]/100732436 [GNAS]
- 100732158 [GNAS]/100732436 [GNAS] -> Adcy1 group (Adcy1, Adcy2, Adcy3, Adcy4, Adcy5, Adcy6, Adcy7, Adcy8, Adcy9)
- Adcy1 group -> 3',5'-Cyclic AMP
- 3',5'-Cyclic AMP -> Prkacb/Prkaca
- Prkacb/Prkaca -> the complex of Atf1 + Creb1 group (phosphorylation)
- Nppa -> Npr1
- Npr1 -> 3',5'-Cyclic GMP
- 3',5'-Cyclic GMP -> Pde2a

Genes
- Hsd3b1 (100379573): 3 beta-hydroxysteroid dehydrogenase/Delta 5-->4-isomerase type 1 [K00070; EC 1.1.1.145, 5.3.3.1]
- 100725531: LOW QUALITY PROTEIN: 3 beta-hydroxysteroid dehydrogenase/Delta 5-->4-isomerase-like [K00070; EC 1.1.1.145, 5.3.3.1]
- 100725801: 3 beta-hydroxysteroid dehydrogenase/Delta 5-->4-isomerase-like isoform X1 [K00070; EC 1.1.1.145, 5.3.3.1]
- 100716515: cholesterol side-chain cleavage enzyme, mitochondrial [K00498; EC 1.14.15.6]
- 100721940: cholesterol side-chain cleavage enzyme, mitochondrial-like [K00498; EC 1.14.15.6]
- 100727788: steroid 21-hydroxylase [K00513; EC 1.14.14.16]
- Atp1a1 (100192382): sodium/potassium-transporting ATPase subunit alpha-1 [K01539; EC 7.2.2.13]
- Atp1a3 (100712985): sodium/potassium-transporting ATPase subunit alpha-3 [K01539; EC 7.2.2.13]
- Atp1a2 (100729524): sodium/potassium-transporting ATPase subunit alpha-2 [K01539; EC 7.2.2.13]
- 100729796: LOW QUALITY PROTEIN: sodium/potassium-transporting ATPase subunit alpha-4 [K01539; EC 7.2.2.13]
- Atp1b1 (100135483): sodium/potassium-transporting ATPase subunit beta-1 [K01540]
- Atp1b3 (100135484): sodium/potassium-transporting ATPase subunit beta-3 [K01540]
- Atp1b4 (100713904): protein ATP1B4 isoform X2 [K01540]
- Atp1b2 (100733951): sodium/potassium-transporting ATPase subunit beta-2 [K01540]
- Calm3 (100169692): calmodulin [K02183]
- Calm2 (100724214): calmodulin [K02183]
- Calml3 (100728342): calmodulin-like protein 3 [K02183]
- 100728625: calmodulin-4 [K02183]
- 100729712: calmodulin-like [K02183]
- Calml4 (100730149): calmodulin-like protein 4 isoform X1 [K02183]
- Calm1 (100734544): calmodulin-1 [K02183]
- Calml6 (106027819): LOW QUALITY PROTEIN: calmodulin-like protein 6 [K02183]
- Prkca (100713627): protein kinase C alpha type [K02677; EC 2.7.11.13]
- Agtr1 (100192325): type-1 angiotensin II receptor [K04166]
- Mc2r (100135574): melanocortin 2 receptor [K04200]
- Prkacb (100712694): cAMP-dependent protein kinase catalytic subunit beta isoform X1 [K04345; EC 2.7.11.11]
- Prkaca (100735694): cAMP-dependent protein kinase catalytic subunit alpha isoform X1 [K04345; EC 2.7.11.11]
- Atf4 (100732296): cyclic AMP-dependent transcription factor ATF-4 [K04374]
- Atf2 (100726889): LOW QUALITY PROTEIN: cyclic AMP-dependent transcription factor ATF-2 [K04450]
- Nr4a1 (100732875): nuclear receptor subfamily 4 group A member 1 [K04465]
- Camk2b (100717077): calcium/calmodulin-dependent protein kinase type II subunit beta [K04515; EC 2.7.11.17]
- Camk2d (100719406): calcium/calmodulin-dependent protein kinase type II subunit delta isoform X12 [K04515; EC 2.7.11.17]
- Camk2g (100725858): calcium/calmodulin-dependent protein kinase type II subunit gamma [K04515; EC 2.7.11.17]
- Camk2a (100727059): calcium/calmodulin-dependent protein kinase type II subunit alpha isoform X2 [K04515; EC 2.7.11.17]
- 100732158: guanine nucleotide-binding protein G(s) subunit alpha [K04632]
- 100732436: guanine nucleotide-binding protein G(s) subunit alpha [K04632]
- Gnaq (100714586): guanine nucleotide-binding protein G(q) subunit alpha [K04634]
- Gna11 (100715351): guanine nucleotide-binding protein subunit alpha-11 [K04635]
- Cacna1c (100135490): voltage-dependent L-type calcium channel subunit alpha-1C [K04850]
- Cacna1d (100726255): LOW QUALITY PROTEIN: voltage-dependent L-type calcium channel subunit alpha-1D [K04851]
- Cacna1f (100720484): voltage-dependent L-type calcium channel subunit alpha-1F [K04853]
- Cacna1g (100728128): voltage-dependent T-type calcium channel subunit alpha-1G isoform X22 [K04854]
- Cacna1h (100720102): voltage-dependent T-type calcium channel subunit alpha-1H isoform X3 [K04855]
- Cacna1i (100735927): LOW QUALITY PROTEIN: voltage-dependent T-type calcium channel subunit alpha-1I [K04856]
- Cacna1s (100734741): voltage-dependent L-type calcium channel subunit alpha-1S isoform X1 [K04857]
- Kcnk3 (100724671): potassium channel subfamily K member 3 [K04914]
- Kcnk9 (100135568): potassium channel subfamily K member 9 [K04919]
- Itpr1 (100713023): inositol 1,4,5-trisphosphate receptor type 1 isoform X1 [K04958]
- Itpr2 (100717278): LOW QUALITY PROTEIN: inositol 1,4,5-trisphosphate receptor type 2 [K04959]
- Itpr3 (100729184): inositol 1,4,5-trisphosphate receptor type 3 isoform X2 [K04960]
- Kcnj5 (100722552): G protein-activated inward rectifier potassium channel 4 [K04999]
- Pomc (100720803): pro-opiomelanocortin [K05228]
- Atp2b1 (100337638): plasma membrane calcium-transporting ATPase 1 isoform X2 [K05850; EC 7.2.2.10]
- Atp2b4 (100337639): plasma membrane calcium-transporting ATPase 4 isoform X1 [K05850; EC 7.2.2.10]
- Atp2b2 (100728391): plasma membrane calcium-transporting ATPase 2 isoform X1 [K05850; EC 7.2.2.10]
- Atp2b3 (100729216): plasma membrane calcium-transporting ATPase 3 isoform X1 [K05850; EC 7.2.2.10]
- Plcb2 (100714143): 1-phosphatidylinositol 4,5-bisphosphate phosphodiesterase beta-2 isoform X4 [K05858; EC 3.1.4.11]
- Plcb3 (100727662): 1-phosphatidylinositol 4,5-bisphosphate phosphodiesterase beta-3 isoform X1 [K05858; EC 3.1.4.11]
- Plcb4 (100729394): 1-phosphatidylinositol 4,5-bisphosphate phosphodiesterase beta-4 isoform X1 [K05858; EC 3.1.4.11]
- Plcb1 (100730572): 1-phosphatidylinositol 4,5-bisphosphate phosphodiesterase beta-1 isoform X1 [K05858; EC 3.1.4.11]
- Camk4 (100723881): LOW QUALITY PROTEIN: calcium/calmodulin-dependent protein kinase type IV [K05869; EC 2.7.11.17]
- Creb1 (100727326): cyclic AMP-responsive element-binding protein 1 isoform X2 [K05870]
- Prkd3 (100712662): serine/threonine-protein kinase D3 isoform X2 [K06070; EC 2.7.11.13]
- Prkd2 (100717067): serine/threonine-protein kinase D2 [K06070; EC 2.7.11.13]
- Prkd1 (100722138): LOW QUALITY PROTEIN: serine/threonine-protein kinase D1 [K06070; EC 2.7.11.13]
- Lipe (100734974): hormone-sensitive lipase isoform X1 [K07188; EC 3.1.1.79]
- Cyp11b2 (100379213): cytochrome P450 11B2, mitochondrial precursor [K07433; EC 1.14.15.4, 1.14.15.5]
- 100727186: cytochrome P450 11B1, mitochondrial-like [K07433; EC 1.14.15.4, 1.14.15.5]
- Adcy1 (100715672): adenylate cyclase type 1 [K08041; EC 4.6.1.1]
- Adcy2 (100731999): adenylate cyclase type 2 isoform X1 [K08042; EC 4.6.1.1]
- Adcy3 (100725667): adenylate cyclase type 3 [K08043; EC 4.6.1.1]
- Adcy4 (100715532): adenylate cyclase type 4 [K08044; EC 4.6.1.1]
- Adcy5 (100714732): adenylate cyclase type 5 isoform X1 [K08045; EC 4.6.1.1]
- Adcy6 (100731224): adenylate cyclase type 6 isoform X1 [K08046; EC 4.6.1.1]
- Adcy7 (100726699): adenylate cyclase type 7 [K08047; EC 4.6.1.1]
- Adcy8 (100722340): adenylate cyclase type 8 isoform X1 [K08048; EC 4.6.1.1]
- Adcy9 (100717226): adenylate cyclase type 9 isoform X2 [K08049; EC 4.6.1.1]
- Nr4a2 (100721755): nuclear receptor subfamily 4 group A member 2 [K08558]
- Camk1g (100712760): calcium/calmodulin-dependent protein kinase type 1G isoform X1 [K08794; EC 2.7.11.17]
- Camk1d (100724747): calcium/calmodulin-dependent protein kinase type 1D [K08794; EC 2.7.11.17]
- Camk1 (100731166): calcium/calmodulin-dependent protein kinase type 1 isoform X4 [K08794; EC 2.7.11.17]
- Creb5 (100719318): cyclic AMP-responsive element-binding protein 5 [K09047]
- Creb3l2 (100713963): cyclic AMP-responsive element-binding protein 3-like protein 2 [K09048]
- Creb3l3 (100728649): cyclic AMP-responsive element-binding protein 3-like protein 3 isoform X5 [K09048]
- Creb3l4 (100729390): cyclic AMP-responsive element-binding protein 3-like protein 4 [K09048]
- Creb3 (100731200): cyclic AMP-responsive element-binding protein 3 [K09048]
- Creb3l1 (100734327): cyclic AMP-responsive element-binding protein 3-like protein 1 [K09048]
- Atf6b (100726957): cyclic AMP-dependent transcription factor ATF-6 beta isoform X1 [K09049]
- Atf1 (100719533): cyclic AMP-dependent transcription factor ATF-1 isoform X4 [K09053]
- Agt (100724950): angiotensinogen [K09821]
- Npr1 (100728832): LOW QUALITY PROTEIN: atrial natriuretic peptide receptor 1 [K12323; EC 4.6.1.2]
- Nppa (100135578): natriuretic peptide A [K12334]
- Ldlr (100724238): low-density lipoprotein receptor [K12473]
- Dagla (100725015): sn1-specific diacylglycerol lipase alpha isoform X1 [K13806; EC 3.1.1.116]
- Daglb (100727672): sn1-specific diacylglycerol lipase beta [K13806; EC 3.1.1.116]
- Scarb1 (100322870): scavenger receptor class B member 1 isoform X1 [K13885]
- Orai1 (100725803): calcium release-activated calcium channel protein 1 [K16056]
- Star (100732626): steroidogenic acute regulatory protein, mitochondrial [K16931]
- Prkce (100721814): protein kinase C epsilon type [K18050; EC 2.7.11.13]
- Pde2a (100713716): cGMP-dependent 3',5'-cyclic phosphodiesterase isoform X3 [K18283; EC 3.1.4.17]
- Prkcb (100717697): protein kinase C beta type [K19662; EC 2.7.11.13]
- Prkcg (100733947): protein kinase C gamma type isoform X2 [K19663; EC 2.7.11.13]
